Pathway: Cysteine and methionine metabolism - Tenacibaculum todarodis
KEGG pathway ten00270
Organism: Tenacibaculum todarodis (Prokaryotes > Bacteria > Bacteroidota > Tenacibaculum)
Genes are placed on KEGG's reference pathway by orthology. The organism may not use every step.
Only part of this genome's gene assignments is listed here.
Class: Metabolism > Amino acid metabolism

Methionine degradation (module M00035, complete in this genome):
(1) L-Methionine => S-Adenosyl-L-methionine. Orthophosphate + Diphosphate + S-Adenosyl-L-methionine <=> ATP + L-Methionine + H2O (R00177, EC 2.5.1.6). Catalysed by S-adenosylmethionine synthetase: LPB136_13070.
(2) S-Adenosyl-L-methionine => S-Adenosyl-L-homocysteine. S-Adenosyl-L-methionine + DNA cytosine <=> S-Adenosyl-L-homocysteine + 5-Methylcytosine in DNA (R04858, EC 2.1.1.37). Catalysed by DNA (cytosine-5)-methyltransferase 1: LPB136_13395, LPB136_13400.
(3) S-Adenosyl-L-homocysteine => L-Homocysteine. S-Adenosyl-L-homocysteine + H2O <=> Adenosine + L-Homocysteine (R00192, EC 3.13.2.1). Catalysed by adenosylhomocysteinase: LPB136_12885.
(4) L-Serine + L-Homocysteine => L-Cystathionine. L-Serine + L-Homocysteine <=> L-Cystathionine + H2O (R01290, EC 4.2.1.22). Catalysed by cystathionine beta-synthase: LPB136_04870, LPB136_05215.

Methionine biosynthesis, aspartate => homoserine => methionine (module M00017, partly present):
(1) L-Aspartate => 4-Phospho-L-aspartate. ATP + L-Aspartate <=> ADP + 4-Phospho-L-aspartate (R00480, EC 2.7.2.4). Catalysed by aspartate kinase: LPB136_10175; bifunctional aspartokinase / homoserine dehydrogenase 1: LPB136_03270, LPB136_13080.
(2) 4-Phospho-L-aspartate => L-Aspartate 4-semialdehyde. L-Aspartate 4-semialdehyde + Orthophosphate + NADP+ <=> 4-Phospho-L-aspartate + NADPH + H+ (R02291, EC 1.2.1.11). Catalysed by aspartate-semialdehyde dehydrogenase: LPB136_10545.
(3) L-Aspartate 4-semialdehyde <=> L-Homoserine. L-Homoserine + NAD+ <=> L-Aspartate 4-semialdehyde + NADH + H+ (R01773, EC 1.1.1.3). Catalysed by bifunctional aspartokinase / homoserine dehydrogenase 1: LPB136_03270, LPB136_13080. Alternatively: L-Homoserine + NADP+ <=> L-Aspartate 4-semialdehyde + NADPH + H+ (R01775, EC 1.1.1.3). Catalysed by bifunctional aspartokinase / homoserine dehydrogenase 1: LPB136_03270, LPB136_13080.
(4) L-Homoserine <=> O-Succinyl-L-homoserine. Reaction R01777.
(5) O-Succinyl-L-homoserine => L-Cystathionine. Reaction R03260.
(6) From the product of step 3: L-Homoserine => O-Phospho-L-homoserine. ATP + L-Homoserine <=> ADP + O-Phospho-L-homoserine (R01771, EC 2.7.1.39). Catalysed by homoserine kinase: LPB136_03265.
(7) O-Phospho-L-homoserine => L-Cystathionine. Reaction R13363.
(8) L-Cystathionine => L-Homocysteine. L-Cystathionine + H2O <=> L-Homocysteine + Ammonia + Pyruvate (R01286, EC 4.4.1.13). Catalysed by cysteine-S-conjugate beta-lyase: LPB136_05450, LPB136_10150.
(9) L-Homocysteine => L-Methionine. 5-Methyltetrahydrofolate + L-Homocysteine <=> Tetrahydrofolate + L-Methionine (R00946, EC 2.1.1.13). Catalysed by 5-methyltetrahydrofolate--homocysteine methyltransferase: LPB136_13150.

Further reactions:
  5-Methylthio-D-ribose => S-Methyl-5-thio-D-ribose 1-phosphate. ATP + 5-Methylthio-D-ribose <=> ADP + S-Methyl-5-thio-D-ribose 1-phosphate (R04143, EC 2.7.1.100). Catalysed by 5-methylthioribose kinase: LPB136_02240.
  L-Serine <=> O-Acetyl-L-serine. L-Serine + Acetyl-CoA <=> O-Acetyl-L-serine + CoA (R00586, EC 2.3.1.30). Catalysed by serine O-acetyltransferase: LPB136_13140.
  L-Methionine => Methanethiol. L-Methionine + H2O <=> Methanethiol + Ammonia + 2-Oxobutanoate (R00654, EC 4.4.1.11). Catalysed by methionine-gamma-lyase: LPB136_08040.
  Methanethiol => L-Methionine. O-Acetyl-L-homoserine + Methanethiol <=> L-Methionine + Acetate (R00651, EC 2.5.1.49). Catalysed by O-acetylhomoserine (thiol)-lyase: LPB136_13075.
  O-Acetyl-L-homoserine => L-Homocysteine. O-Acetyl-L-homoserine + Hydrogen sulfide <=> L-Homocysteine + Acetate (R01287, EC 2.5.1.49). Catalysed by O-acetylhomoserine (thiol)-lyase: LPB136_13075.
  O-Acetyl-L-homoserine => L-Homocysteine. O-Acetyl-L-homoserine + Thiosulfate + Thioredoxin + H+ <=> L-Homocysteine + Sulfite + Thioredoxin disulfide + Acetate (R02026). Catalysed by O-acetylhomoserine (thiol)-lyase: LPB136_13075.
  2-Oxobutanoate <=> (S)-2-Aminobutanoate. (S)-2-Aminobutanoate + 2-Oxoglutarate <=> 2-Oxobutanoate + L-Glutamate (R10991, EC 2.6.1.42). Catalysed by branched-chain amino acid aminotransferase: LPB136_01910, LPB136_08145.
  L-Cysteine <=> Pyruvate. L-Cysteine + H2O <=> Hydrogen sulfide + Pyruvate + Ammonia (R00782, EC 4.4.1.13). Catalysed by cysteine-S-conjugate beta-lyase: LPB136_05450, LPB136_10150.
  3-Sulfino-L-alanine => 3-Sulfinylpyruvate. 3-Sulfino-L-alanine + 2-Oxoglutarate <=> 3-Sulfinylpyruvate + L-Glutamate (R02619, EC 2.6.1.1). Catalysed by aspartate aminotransferase: LPB136_05165, LPB136_09715.
  Mercaptopyruvate => Pyruvate. Mercaptopyruvate + Thioredoxin <=> Hydrogen sulfide + Pyruvate + Thioredoxin disulfide (R03105, EC 2.8.1.2). Catalysed by thiosulfate/3-mercaptopyruvate sulfurtransferase: LPB136_05535.
  L-Cysteine <=> Mercaptopyruvate. L-Cysteine + 2-Oxoglutarate <=> Mercaptopyruvate + Glutamate (R00896, EC 2.6.1.1). Catalysed by aspartate aminotransferase: LPB136_05165, LPB136_09715.
  L-Cysteate <=> 3-Sulfopyruvate. L-Cysteate + 2-Oxoglutarate <=> 3-Sulfopyruvate + L-Glutamate (R02433, EC 2.6.1.1). Catalysed by aspartate aminotransferase: LPB136_05165, LPB136_09715.
  L-Cystine => Thiocysteine. L-Cystine + H2O <=> Pyruvate + Ammonia + Thiocysteine (R02408, EC 4.4.1.13). Catalysed by cysteine-S-conjugate beta-lyase: LPB136_05450, LPB136_10150.
  L-Serine => Dehydroalanine. L-Serine <=> Dehydroalanine + H2O (R00590, EC 4.3.1.17). Catalysed by L-serine dehydratase: LPB136_06440.
  O-Phospho-L-serine <=> 3-Phosphonooxypyruvate. O-Phospho-L-serine + 2-Oxoglutarate <=> 3-Phosphonooxypyruvate + L-Glutamate (R04173, EC 2.6.1.52). Catalysed by phosphoserine aminotransferase: LPB136_03725.
  3-Phosphonooxypyruvate <=> 3-Phospho-D-glycerate. 3-Phospho-D-glycerate + NAD+ <=> 3-Phosphonooxypyruvate + NADH + H+ (R01513, EC 1.1.1.95). Catalysed by D-3-phosphoglycerate dehydrogenase / 2-oxoglutarate reductase: LPB136_00535, LPB136_03735, LPB136_11840.
  1-Aminocyclopropane-1-carboxylate => 2-Oxobutanoate. 1-Aminocyclopropane-1-carboxylate + H2O <=> 2-Oxobutanoate + Ammonia (R00997, EC 3.5.99.7). Catalysed by 1-aminocyclopropane-1-carboxylate deaminase: LPB136_07440.
  O-Acetyl-L-serine => S-Sulfo-L-cysteine. O-Acetyl-L-serine + Thiosulfate <=> S-Sulfo-L-cysteine + Acetate (R03132, EC 2.5.1.144). Catalysed by S-sulfo-L-cysteine synthase (O-acetyl-L-serine-dependent): LPB136_13145.
  L-Methionine S-oxide => L-Methionine. L-Methionine + Thioredoxin disulfide + H2O <=> L-Methionine S-oxide + Thioredoxin (R02025, EC 1.8.4.14). Catalysed by L-methionine (R)-S-oxide reductase: LPB136_07570.
  (2R)-3-Sulfolactate <=> 3-Sulfopyruvate. (2R)-3-Sulfolactate + NAD+ <=> 3-Sulfopyruvate + NADH + H+ (R07136, EC 1.1.1.37). Catalysed by malate dehydrogenase: LPB136_07150.

Modules complete in this genome:
  Methionine degradation (M00035)
